MapMan bin: Protein translocation > chloroplast > thylakoid membrane Sec1 translocation system > component SecE1
Species: Medicago truncatula
Database: MapMan bin assignment (PLAZA 5.0)
Identifier: 23.1.5.3
Parent bin: Protein translocation > chloroplast > thylakoid membrane Sec1 translocation system

Genes assigned to this bin (1):
- Medtr5g038520
